# Phenylalanine metabolism - Singulisphaera photorubra
KEGG pathway sing00360
Organism: Singulisphaera photorubra (Prokaryotes > Bacteria > Planctomycetota > Singulisphaera)
The steps and any description are KEGG's general ones. This genome's genes are matched to them by orthology.
Only part of this genome's gene assignments is listed here.
Class: Metabolism > Amino acid metabolism

Reactions
trans-Cinnamate => cis-3-(3-Carboxyethenyl)-3,5-cyclohexadiene-1,2-diol. trans-Cinnamate + Oxygen + NADH + H+ <=> cis-3-(3-Carboxyethenyl)-3,5-cyclohexadiene-1,2-diol + NAD+ (R06783, EC 1.14.12.19). Catalysed by 3-phenylpropionate/trans-cinnamate dioxygenase ferredoxin component: V5E97_32735.
Phenylpropanoate => cis-3-(Carboxy-ethyl)-3,5-cyclo-hexadiene-1,2-diol. Phenylpropanoate + Oxygen + NADH + H+ <=> cis-3-(Carboxy-ethyl)-3,5-cyclo-hexadiene-1,2-diol + NAD+ (R06782, EC 1.14.12.19). Catalysed by 3-phenylpropionate/trans-cinnamate dioxygenase ferredoxin component: V5E97_32735.
Phenylpyruvate <=> L-Phenylalanine. L-Phenylalanine + 2-Oxoglutarate <=> Phenylpyruvate + L-Glutamate (R00694, EC 2.6.1.9). Catalysed by histidinol-phosphate aminotransferase: hisC (V5E97_39535).
D-Phenylalanine <=> Phenylpyruvate. D-Phenylalanine + 2-Oxoglutarate <=> Phenylpyruvate + D-Glutamate (R01582, EC 2.6.1.21). Catalysed by D-alanine transaminase: V5E97_38055.
L-Phenylalanine => 2-Phenylacetamide. L-Phenylalanine + Oxygen <=> 2-Phenylacetamide + CO2 (R00698, EC 1.11.1.21). Catalysed by catalase-peroxidase: katG (V5E97_22720).
